Organism: Aythya fuligula. Proteins placed by automatic annotation (unreviewed entries).

Sub-pathway: succinyl-CoA from propanoyl-CoA
Step 1 of 3: propionyl-CoA carboxylase (EC 6.4.1.3). Genes: PCCA (A0A6J3E6W3)
  propanoyl-CoA + hydrogencarbonate + ATP = (S)-methylmalonyl-CoA + ADP + phosphate + H(+) [RHEA:23720]
  butanoyl-CoA + hydrogencarbonate + ATP = (2S)-ethylmalonyl-CoA + ADP + phosphate + H(+) [RHEA:59520]

Pathway: propanoyl-CoA degradation (metabolic intermediate metabolism) in Aythya fuligula.
